Propanoate metabolism - Spiroplasma alleghenense
KEGG pathway salx00640
Organism: Spiroplasma alleghenense (Prokaryotes > Bacteria > Mycoplasmatota > Spiroplasma)
Projected from a reference pathway through KEGG orthologs, so not all of it need apply to this organism.
Class: Metabolism > Carbohydrate metabolism

## Reactions
* 3-Oxopropanoate => Acetyl-CoA. 3-Oxopropanoate + CoA + NAD+ <=> Acetyl-CoA + CO2 + NADH + H+ (R00705, EC 1.2.1.18, 1.2.1.27). Catalysed by malonate-semialdehyde dehydrogenase (acetylating) / methylmalonate-semialdehyde dehydrogenase: mmsA (SALLE_v1c04650).
* 3-Oxopropanoate => Acetyl-CoA. 3-Oxopropanoate + CoA + NADP+ <=> Acetyl-CoA + CO2 + NADPH + H+ (R00706, EC 1.2.1.18). Catalysed by malonate-semialdehyde dehydrogenase (acetylating) / methylmalonate-semialdehyde dehydrogenase: mmsA.
* Propanoyl phosphate <=> Propanoyl-CoA. Propanoyl-CoA + Orthophosphate <=> Propanoyl phosphate + CoA (R00921, EC 2.3.1.8). Catalysed by phosphate acetyltransferase: eutD (SALLE_v1c07350).
* Enzyme N6-(dihydrolipoyl)lysine => Enzyme N6-(lipoyl)lysine. Enzyme N6-(dihydrolipoyl)lysine + NAD+ <=> Enzyme N6-(lipoyl)lysine + NADH + H+ (R07618, EC 1.8.1.4). Catalysed by dihydrolipoyl dehydrogenase: pdhD (SALLE_v1c07560).
* Propanoate <=> Propanoyl phosphate. ATP + Propanoate <=> ADP + Propanoyl phosphate (R01353, EC 2.7.2.1). Catalysed by acetate kinase: ackA (SALLE_v1c07340).
* (S)-Methylmalonate semialdehyde => Propanoyl-CoA. (S)-Methylmalonate semialdehyde + CoA + NAD+ <=> Propanoyl-CoA + CO2 + NADH + H+ (R00935, EC 1.2.1.27). Catalysed by malonate-semialdehyde dehydrogenase (acetylating) / methylmalonate-semialdehyde dehydrogenase: mmsA.
* 2-Hydroxybutanoic acid <=> 2-Oxobutanoate. 2-Hydroxybutanoic acid + NAD+ <=> 2-Oxobutanoate + NADH + H+ (R01000, EC 1.1.1.27). Catalysed by L-lactate dehydrogenase: ldh (SALLE_v1c05290).
